MapMan bin: RNA biosynthesis > RNA polymerase II-dependent transcription > transcription co-activation > SAGA complex > SPT recruitment module > component HAF/TAF1
Species: Spirodela polyrhiza
Database: MapMan bin assignment (MapMan store resource 545)
Identifier: 15.3.4.3.3.4
Parent bin: RNA biosynthesis > RNA polymerase II-dependent transcription > transcription co-activation > SAGA complex > SPT recruitment module

Genes assigned to this bin (2):
- spipo1g0044000
- spipo4g0044900
